Snx2
Organism: Mus musculus (translated from human by orthology)
Evidence: text mining, prediction, high-throughput screens or automatic expansion of pathway diagrams; not curated as such by hand
Identifier: Q9CWK8
Protein name: Sorting nexin-2

Text-mined or predicted regulation:
1. Transcription factors without a cited paper, each regulates transcription of Snx2: Cebpa, E2f1, E2f4, Ets1, Fos, Foxa1, Gata3, Mitf, Prdm14, Spi1, Tfap2c [PAZAR, DoRothEA confidence D]; Nfkb2, Relb [ReMap, DoRothEA confidence D]; Stat1 [ARACNe-GTEx, PAZAR, DoRothEA confidence D]